Organism: Lysinibacillus sphaericus. Proteins placed by automatic annotation (unreviewed entries).

Sub-pathway: AMP from IMP
Step 1 of 2: adenylosuccinate synthase (EC 6.3.4.4). Genes: purA (LS41612_00460, A0A2S0JUV0), purA (LYSIN_03826, A0A2S5CUJ8)
  IMP + L-aspartate + GTP = N(6)-(1,2-dicarboxyethyl)-AMP + GDP + phosphate + 2 H(+) [RHEA:15753]
Step 2 of 2: adenylosuccinate lyase (EC 4.3.2.2). Genes: LS41612_03100 (A0A2S0JW61), purB (LYSIN_04122, A0A2S5CUF0)
  (2S)-2-[5-amino-1-(5-phospho-beta-D-ribosyl)imidazole-4-carboxamido]succinate = 5-amino-1-(5-phospho-beta-D-ribosyl)imidazole-4-carboxamide + fumarate [RHEA:23920]
  N(6)-(1,2-dicarboxyethyl)-AMP = fumarate + AMP [RHEA:16853]

Pathway: AMP biosynthesis via de novo pathway (purine metabolism) in Lysinibacillus sphaericus.
